Glycolysis / Gluconeogenesis - Lentilactobacillus terminaliae
KEGG pathway ltm00010
Organism: Lentilactobacillus terminaliae (Prokaryotes > Bacteria > Bacilli > Lentilactobacillus)
The steps and any description are KEGG's general ones. This genome's genes are matched to them by orthology.
Only part of this genome's gene assignments is listed here.
Class: Metabolism > Carbohydrate metabolism

Glycolysis, core module involving three-carbon compounds (module M00002, complete in this genome):
Step 1: Glycerone phosphate <=> D-Glyceraldehyde 3-phosphate. D-Glyceraldehyde 3-phosphate <=> Glycerone phosphate (R01015, EC 5.3.1.1). Catalysed by triosephosphate isomerase (TIM): tpiA (O0236_004115).
Step 2: D-Glyceraldehyde 3-phosphate <=> 3-Phospho-D-glyceroyl phosphate. D-Glyceraldehyde 3-phosphate + Orthophosphate + NAD+ <=> 3-Phospho-D-glyceroyl phosphate + NADH + H+ (R01061, EC 1.2.1.12). Catalysed by glyceraldehyde 3-phosphate dehydrogenase (phosphorylating): gap (O0236_004105), gap (O0236_009260).
Step 3: 3-Phospho-D-glyceroyl phosphate <=> 3-Phospho-D-glycerate. ATP + 3-Phospho-D-glycerate <=> ADP + 3-Phospho-D-glyceroyl phosphate (R01512, EC 2.7.2.3). Catalysed by phosphoglycerate kinase: pgk (O0236_004110).
Step 4: 3-Phospho-D-glycerate <=> 2-Phospho-D-glycerate. Reaction R01518.
Step 5: 2-Phospho-D-glycerate <=> Phosphoenolpyruvate. 2-Phospho-D-glycerate <=> Phosphoenolpyruvate + H2O (R00658, EC 4.2.1.11). Catalysed by enolase 1/2/3: eno (O0236_004120).
Step 6: Phosphoenolpyruvate => Pyruvate. ATP + Pyruvate <=> ADP + Phosphoenolpyruvate (R00200, EC 2.7.1.40). Catalysed by pyruvate kinase: pyk (O0236_005590).

Further reactions:
* Pyruvate + Thiamin diphosphate => 2-(alpha-Hydroxyethyl)thiamine diphosphate. Pyruvate + Thiamin diphosphate <=> 2-(alpha-Hydroxyethyl)thiamine diphosphate + CO2 (R00014, EC 1.2.4.1). Catalysed by pyruvate dehydrogenase E1 component subunit alpha: pdhA (O0236_007855); pyruvate dehydrogenase E1 component subunit beta: O0236_007850.
* 2-(alpha-Hydroxyethyl)thiamine diphosphate + Enzyme N6-(lipoyl)lysine <=> [Dihydrolipoyllysine-residue acetyltransferase] S-acetyldihydrolipoyllysine + Thiamin diphosphate (R03270, EC 1.2.4.1). Catalysed by pyruvate dehydrogenase E1 component subunit alpha: pdhA; pyruvate dehydrogenase E1 component subunit beta: O0236_007850.
* Enzyme N6-(dihydrolipoyl)lysine <=> Enzyme N6-(lipoyl)lysine. Enzyme N6-(dihydrolipoyl)lysine + NAD+ <=> Enzyme N6-(lipoyl)lysine + NADH + H+ (R07618, EC 1.8.1.4). Catalysed by dihydrolipoyl dehydrogenase: lpdA (O0236_007840).
* alpha-D-Glucose <=> beta-D-Glucose (R01602, EC 5.1.3.3). Catalysed by aldose 1-epimerase: O0236_009845.
* Ethanol <=> Acetaldehyde. Ethanol + NAD+ <=> Acetaldehyde + NADH + H+ (R00754, EC 1.1.1.1). Catalysed by acetaldehyde dehydrogenase / alcohol dehydrogenase: adhE (O0236_009990); alcohol dehydrogenase, propanol-preferring: adhP (O0236_004755).

Modules complete in this genome:
* Glycolysis, core module involving three-carbon compounds (M00002)
